Pathway: Viral life cycle - HIV-1 - Serratia quinivorans
KEGG pathway squ03250
Organism: Serratia quinivorans (Prokaryotes > Bacteria > Enterobacteria > Serratia)
Genes are placed on KEGG's reference pathway by orthology. The organism may not use every step.
Only part of this genome's gene assignments is listed here.
Class: Genetic Information Processing > Information processing in viruses

Genes
ppiA (E4343_17825): peptidylprolyl isomerase A [K03767; EC 5.2.1.8]
